Pyridoxine 5'-phosphate biosynthesis in Paramagnetospirillum magneticum AMB-1

Class: Cofactor biosynthesis. Proteins placed by automatic annotation (unreviewed entries).

Sub-pathway: pyridoxine 5'-phosphate from D-erythrose 4-phosphate
Step 4 of 5: 4-hydroxythreonine-4-phosphate dehydrogenase (EC 1.1.1.262). Genes: pdxA (amb3717, Q2W0V4)
  4-(phosphooxy)-L-threonine + NAD(+) = 3-amino-2-oxopropyl phosphate + CO2 + NADH [RHEA:32275]
Step 5 of 5: pyridoxine 5'-phosphate synthase (EC 2.6.99.2). Genes: pdxJ (amb2254, Q2W517)
  3-amino-2-oxopropyl phosphate + 1-deoxy-D-xylulose 5-phosphate = pyridoxine 5'-phosphate + phosphate + 2 H2O + H(+) [RHEA:15265]
